Pathway: Pantothenate and CoA biosynthesis - Aspergillus niger (black aspergilli)
KEGG pathway ang00770
Organism: Aspergillus niger (black aspergilli) (Eukaryotes > Fungi > Ascomycetes > Eurotiomycetes)
The steps and any description are KEGG's general ones. This genome's genes are matched to them by orthology.
Only part of this genome's gene assignments is listed here.
Class: Metabolism > Metabolism of cofactors and vitamins

[Reactions]
  L-Valine <=> 3-Methyl-2-oxobutanoic acid. L-Valine + 2-Oxoglutarate <=> 3-Methyl-2-oxobutanoic acid + L-Glutamate (R01214, EC 2.6.1.42). Catalysed by branched-chain amino acid aminotransferase: An04g00430, An05g01100, An12g02890.
  (R)-Pantoate + beta-Alanine => Pantothenate. ATP + (R)-Pantoate + beta-Alanine <=> AMP + Diphosphate + Pantothenate (R02473, EC 6.3.2.1). Catalysed by pantoate--beta-alanine ligase: An18g01970.
  D-4'-Phosphopantothenate => (R)-4'-Phosphopantothenoyl-L-cysteine. ATP + D-4'-Phosphopantothenate + L-Cysteine <=> AMP + Diphosphate + (R)-4'-Phosphopantothenoyl-L-cysteine (R04230, EC 6.3.2.51). Catalysed by phosphopantothenate---cysteine ligase (ATP): An02g13510.
  3-Aminopropanal => beta-Alanine. 3-Aminopropanal + NAD+ + H2O <=> beta-Alanine + NADH + H+ (R00904, EC 1.2.1.3). Catalysed by aldehyde dehydrogenase (NAD+): An04g03400, aldA (An08g07290), An08g10820, An10g00850, An18g04130.
  Pyruvate => (S)-2-Acetolactate. (S)-2-Acetolactate + CO2 <=> 2 Pyruvate (R00226, EC 2.2.1.6). Catalysed by acetolactate synthase I/II/III large subunit: An03g00480, An16g04170; acetolactate synthase I/III small subunit: An04g01610.
  (R)-2,3-Dihydroxy-3-methylbutanoate => 3-Methyl-2-oxobutanoic acid. (R)-2,3-Dihydroxy-3-methylbutanoate <=> 3-Methyl-2-oxobutanoic acid + H2O (R04441, EC 4.2.1.9). Catalysed by dihydroxy-acid dehydratase: An03g04520.
  5,6-Dihydrouracil => 3-Ureidopropionate. 5,6-Dihydrouracil + H2O <=> 3-Ureidopropionate (R02269, EC 3.5.2.2). Catalysed by dihydropyrimidinase: An08g05950, An13g03910.

[Modules complete in this genome]
  Valine/isoleucine biosynthesis, pyruvate => valine / 2-oxobutanoate => isoleucine (M00019)
